Fatty acid biosynthesis - Intestinibaculum porci
KEGG pathway ebm00061
Organism: Intestinibaculum porci (Prokaryotes > Bacteria > other Bacillota > Intestinibaculum)
Genes are placed on KEGG's reference pathway by orthology. The organism may not use every step.
Only part of this genome's gene assignments is listed here.
Class: Metabolism > Lipid metabolism

Fatty acid biosynthesis, elongation (module M00083, complete in this genome):
1. Acetyl-[acyl-carrier protein] + Malonyl-[acyl-carrier protein] => Acetoacetyl-[acp]. Acetyl-[acyl-carrier protein] + Malonyl-[acyl-carrier protein] <=> Acetoacetyl-[acp] + CO2 + Acyl-carrier protein (R04355, EC 2.3.1.179). Catalysed by 3-oxoacyl-[acyl-carrier-protein] synthase II: fabF (SG0102_01540).
2. Acetoacetyl-[acp] <=> (3R)-3-Hydroxybutanoyl-[acyl-carrier protein]. (3R)-3-Hydroxybutanoyl-[acyl-carrier protein] + NADP+ <=> Acetoacetyl-[acp] + NADPH + H+ (R04533, EC 1.1.1.100). Catalysed by 3-oxoacyl-[acyl-carrier protein] reductase: fabG_1 (SG0102_01530), fabG_2 (SG0102_02320).
3. (3R)-3-Hydroxybutanoyl-[acyl-carrier protein] <=> But-2-enoyl-[acyl-carrier protein]. (3R)-3-Hydroxybutanoyl-[acyl-carrier protein] <=> But-2-enoyl-[acyl-carrier protein] + H2O (R04428, EC 4.2.1.59). Catalysed by 3-hydroxyacyl-[acyl-carrier-protein] dehydratase: fabZ (SG0102_01550).
4. But-2-enoyl-[acyl-carrier protein] <=> Butyryl-[acp]. Butyryl-[acp] + NAD+ <=> But-2-enoyl-[acyl-carrier protein] + NADH + H+ (R04429, EC 1.3.1.9). Catalysed by enoyl-[acyl-carrier protein] reductase II: SG0102_01500.
5. Butyryl-[acp] + Malonyl-[acyl-carrier protein] => 3-Oxohexanoyl-[acp]. Butyryl-[acp] + Malonyl-[acyl-carrier protein] <=> 3-Oxohexanoyl-[acp] + CO2 + Acyl-carrier protein (R04952, EC 2.3.1.179). Catalysed by 3-oxoacyl-[acyl-carrier-protein] synthase II: fabF.
6. 3-Oxohexanoyl-[acp] <=> (3R)-3-Hydroxyhexanoyl-[acyl-carrier protein]. (3R)-3-Hydroxyhexanoyl-[acyl-carrier protein] + NADP+ <=> 3-Oxohexanoyl-[acp] + NADPH + H+ (R04953, EC 1.1.1.100). Catalysed by 3-oxoacyl-[acyl-carrier protein] reductase: fabG_1, fabG_2.
7. (3R)-3-Hydroxyhexanoyl-[acyl-carrier protein] <=> trans-Hex-2-enoyl-[acp]. (3R)-3-Hydroxyhexanoyl-[acyl-carrier protein] <=> trans-Hex-2-enoyl-[acp] + H2O (R04954, EC 4.2.1.59). Catalysed by 3-hydroxyacyl-[acyl-carrier-protein] dehydratase: fabZ.
8. trans-Hex-2-enoyl-[acp] <=> Hexanoyl-[acp]. Hexanoyl-[acp] + NAD+ <=> trans-Hex-2-enoyl-[acp] + NADH + H+ (R04955, EC 1.3.1.9). Catalysed by enoyl-[acyl-carrier protein] reductase II: SG0102_01500.
9. Hexanoyl-[acp] + Malonyl-[acyl-carrier protein] => 3-Oxooctanoyl-[acp]. Hexanoyl-[acp] + Malonyl-[acyl-carrier protein] <=> 3-Oxooctanoyl-[acp] + CO2 + Acyl-carrier protein (R04957, EC 2.3.1.179). Catalysed by 3-oxoacyl-[acyl-carrier-protein] synthase II: fabF.
10. 3-Oxooctanoyl-[acp] <=> (3R)-3-Hydroxyoctanoyl-[acyl-carrier protein]. (3R)-3-Hydroxyoctanoyl-[acyl-carrier protein] + NADP+ <=> 3-Oxooctanoyl-[acp] + NADPH + H+ (R04536, EC 1.1.1.100). Catalysed by 3-oxoacyl-[acyl-carrier protein] reductase: fabG_1, fabG_2.
11. (3R)-3-Hydroxyoctanoyl-[acyl-carrier protein] <=> trans-Oct-2-enoyl-[acp]. (3R)-3-Hydroxyoctanoyl-[acyl-carrier protein] <=> trans-Oct-2-enoyl-[acp] + H2O (R04537, EC 4.2.1.59). Catalysed by 3-hydroxyacyl-[acyl-carrier-protein] dehydratase: fabZ.
12. trans-Oct-2-enoyl-[acp] <=> Octanoyl-[acp]. Octanoyl-[acp] + NAD+ <=> trans-Oct-2-enoyl-[acp] + NADH + H+ (R04958, EC 1.3.1.9). Catalysed by enoyl-[acyl-carrier protein] reductase II: SG0102_01500.
13. Octanoyl-[acp] + Malonyl-[acyl-carrier protein] => 3-Oxodecanoyl-[acp]. Octanoyl-[acp] + Malonyl-[acyl-carrier protein] <=> 3-Oxodecanoyl-[acp] + CO2 + Acyl-carrier protein (R04960, EC 2.3.1.179). Catalysed by 3-oxoacyl-[acyl-carrier-protein] synthase II: fabF.
14. 3-Oxodecanoyl-[acp] <=> (3R)-3-Hydroxydecanoyl-[acyl-carrier protein]. (3R)-3-Hydroxydecanoyl-[acyl-carrier protein] + NADP+ <=> 3-Oxodecanoyl-[acp] + NADPH (R04534, EC 1.1.1.100). Catalysed by 3-oxoacyl-[acyl-carrier protein] reductase: fabG_1, fabG_2.
15. (3R)-3-Hydroxydecanoyl-[acyl-carrier protein] <=> trans-Dec-2-enoyl-[acp]. (3R)-3-Hydroxydecanoyl-[acyl-carrier protein] <=> trans-Dec-2-enoyl-[acp] + H2O (R04535, EC 4.2.1.59). Catalysed by 3-hydroxyacyl-[acyl-carrier-protein] dehydratase: fabZ.
16. trans-Dec-2-enoyl-[acp] <=> Decanoyl-[acp]. Decanoyl-[acp] + NAD+ <=> trans-Dec-2-enoyl-[acp] + NADH + H+ (R04961, EC 1.3.1.9). Catalysed by enoyl-[acyl-carrier protein] reductase II: SG0102_01500.
17. Decanoyl-[acp] + Malonyl-[acyl-carrier protein] => 3-Oxododecanoyl-[acp]. Decanoyl-[acp] + Malonyl-[acyl-carrier protein] <=> 3-Oxododecanoyl-[acp] + CO2 + Acyl-carrier protein (R04963, EC 2.3.1.179). Catalysed by 3-oxoacyl-[acyl-carrier-protein] synthase II: fabF.
18. 3-Oxododecanoyl-[acp] <=> (3R)-3-Hydroxydodecanoyl-[acyl-carrier protein]. (3R)-3-Hydroxydodecanoyl-[acyl-carrier protein] + NADP+ <=> 3-Oxododecanoyl-[acp] + NADPH + H+ (R04964, EC 1.1.1.100). Catalysed by 3-oxoacyl-[acyl-carrier protein] reductase: fabG_1, fabG_2.
19. (3R)-3-Hydroxydodecanoyl-[acyl-carrier protein] <=> trans-Dodec-2-enoyl-[acp]. (3R)-3-Hydroxydodecanoyl-[acyl-carrier protein] <=> trans-Dodec-2-enoyl-[acp] + H2O (R04965, EC 4.2.1.59). Catalysed by 3-hydroxyacyl-[acyl-carrier-protein] dehydratase: fabZ.
20. trans-Dodec-2-enoyl-[acp] <=> Dodecanoyl-[acyl-carrier protein]. Dodecanoyl-[acyl-carrier protein] + NAD+ <=> trans-Dodec-2-enoyl-[acp] + NADH + H+ (R04724, EC 1.3.1.9). Catalysed by enoyl-[acyl-carrier protein] reductase II: SG0102_01500.
21. Dodecanoyl-[acyl-carrier protein] + Malonyl-[acyl-carrier protein] => 3-Oxotetradecanoyl-[acp]. Dodecanoyl-[acyl-carrier protein] + Malonyl-[acyl-carrier protein] <=> 3-Oxotetradecanoyl-[acp] + CO2 + Acyl-carrier protein (R04726, EC 2.3.1.179). Catalysed by 3-oxoacyl-[acyl-carrier-protein] synthase II: fabF.
22. 3-Oxotetradecanoyl-[acp] <=> (3R)-3-Hydroxytetradecanoyl-[acyl-carrier protein]. (3R)-3-Hydroxytetradecanoyl-[acyl-carrier protein] + NADP+ <=> 3-Oxotetradecanoyl-[acp] + NADPH + H+ (R04566, EC 1.1.1.100). Catalysed by 3-oxoacyl-[acyl-carrier protein] reductase: fabG_1, fabG_2.
23. (3R)-3-Hydroxytetradecanoyl-[acyl-carrier protein] <=> trans-Tetradec-2-enoyl-[acp]. (3R)-3-Hydroxytetradecanoyl-[acyl-carrier protein] <=> trans-Tetradec-2-enoyl-[acp] + H2O (R04568, EC 4.2.1.59). Catalysed by 3-hydroxyacyl-[acyl-carrier-protein] dehydratase: fabZ.
24. trans-Tetradec-2-enoyl-[acp] <=> Tetradecanoyl-[acp]. Tetradecanoyl-[acp] + NAD+ <=> trans-Tetradec-2-enoyl-[acp] + NADH + H+ (R04966, EC 1.3.1.9). Catalysed by enoyl-[acyl-carrier protein] reductase II: SG0102_01500.
25. Tetradecanoyl-[acp] + Malonyl-[acyl-carrier protein] => 3-Oxohexadecanoyl-[acp]. Tetradecanoyl-[acp] + Malonyl-[acyl-carrier protein] <=> 3-Oxohexadecanoyl-[acp] + CO2 + Acyl-carrier protein (R04968, EC 2.3.1.179). Catalysed by 3-oxoacyl-[acyl-carrier-protein] synthase II: fabF.
26. 3-Oxohexadecanoyl-[acp] <=> (3R)-3-Hydroxypalmitoyl-[acyl-carrier protein]. (3R)-3-Hydroxypalmitoyl-[acyl-carrier protein] + NADP+ <=> 3-Oxohexadecanoyl-[acp] + NADPH + H+ (R04543, EC 1.1.1.100). Catalysed by 3-oxoacyl-[acyl-carrier protein] reductase: fabG_1, fabG_2.
27. (3R)-3-Hydroxypalmitoyl-[acyl-carrier protein] <=> trans-Hexadec-2-enoyl-[acp]. (3R)-3-Hydroxypalmitoyl-[acyl-carrier protein] <=> trans-Hexadec-2-enoyl-[acp] + H2O (R04544, EC 4.2.1.59). Catalysed by 3-hydroxyacyl-[acyl-carrier-protein] dehydratase: fabZ.
28. trans-Hexadec-2-enoyl-[acp] <=> Hexadecanoyl-[acp]. Hexadecanoyl-[acp] + NAD+ <=> trans-Hexadec-2-enoyl-[acp] + NADH + H+ (R04969, EC 1.3.1.9). Catalysed by enoyl-[acyl-carrier protein] reductase II: SG0102_01500.

Fatty acid biosynthesis, initiation (module M00082, partly present):
1. Acetyl-CoA <=> Malonyl-CoA. ATP + Acetyl-CoA + HCO3- <=> ADP + Orthophosphate + Malonyl-CoA (R00742, EC 6.4.1.2). Catalysed by acetyl-CoA carboxylase, biotin carboxylase subunit: accC (SG0102_01450); acetyl-CoA carboxylase carboxyl transferase subunit alpha: accA (SG0102_01470); acetyl-CoA carboxylase carboxyl transferase subunit beta: accD (SG0102_01460).
2. Malonyl-CoA => Malonyl-[acyl-carrier protein]. Malonyl-CoA + Acyl-carrier protein <=> CoA + Malonyl-[acyl-carrier protein] (R01626, EC 2.3.1.39). Catalysed by [acyl-carrier-protein] S-malonyltransferase: fabD (SG0102_01520).
3. From the substrate of step 1: Acetyl-CoA => Acetyl-[acyl-carrier protein]. Reaction R01624.
4. Acetyl-[acyl-carrier protein] + Malonyl-[acyl-carrier protein] => Acetoacetyl-[acp]. Reaction R04355 (fabF), as in step 1 of module M00083.
- Alternative to steps 3-4: Acetyl-CoA + Malonyl-[acyl-carrier protein] => Acetoacetyl-[acp]. Acetyl-CoA + Malonyl-[acyl-carrier protein] <=> Acetoacetyl-[acp] + CoA + CO2 (R10707, EC 2.3.1.180). Catalysed by 3-oxoacyl-[acyl-carrier-protein] synthase III: fabH (SG0102_01490).

Further reactions:
- Acyl-[acyl-carrier protein] + Malonyl-[acyl-carrier protein] => 3-Oxoacyl-[acyl-carrier protein]. Acyl-[acyl-carrier protein] + Malonyl-[acyl-carrier protein] <=> 3-Oxoacyl-[acyl-carrier protein] + CO2 + Acyl-carrier protein (R02768, EC 2.3.1.179). Catalysed by 3-oxoacyl-[acyl-carrier-protein] synthase II: fabF.
- 3-Oxoacyl-[acyl-carrier protein] <=> (3R)-3-Hydroxyacyl-[acyl-carrier protein]. (3R)-3-Hydroxyacyl-[acyl-carrier protein] + NADP+ <=> 3-Oxoacyl-[acyl-carrier protein] + NADPH + H+ (R02767, EC 1.1.1.100). Catalysed by 3-oxoacyl-[acyl-carrier protein] reductase: fabG_1, fabG_2.
- (3R)-3-Hydroxyacyl-[acyl-carrier protein] <=> trans-2,3-Dehydroacyl-[acyl-carrier protein]. (3R)-3-Hydroxyacyl-[acyl-carrier protein] <=> trans-2,3-Dehydroacyl-[acyl-carrier protein] + H2O (R10208, EC 4.2.1.59). Catalysed by 3-hydroxyacyl-[acyl-carrier-protein] dehydratase: fabZ.
- trans-2,3-Dehydroacyl-[acyl-carrier protein] <=> Acyl-[acyl-carrier protein]. Acyl-[acyl-carrier protein] + NAD+ <=> trans-2,3-Dehydroacyl-[acyl-carrier protein] + NADH + H+ (R01403, EC 1.3.1.9). Catalysed by enoyl-[acyl-carrier protein] reductase II: SG0102_01500.
- Hexadecanoyl-[acp] + Malonyl-[acyl-carrier protein] => 3-Oxostearoyl-[acp]. Hexadecanoyl-[acp] + Malonyl-[acyl-carrier protein] <=> 3-Oxostearoyl-[acp] + Acyl-carrier protein + CO2 (R07762, EC 2.3.1.179). Catalysed by 3-oxoacyl-[acyl-carrier-protein] synthase II: fabF.
- 3-Oxostearoyl-[acp] <=> (3R)-3-Hydroxyoctadecanoyl-[acyl-carrier protein]. 3-Oxostearoyl-[acp] + NADPH + H+ <=> (3R)-3-Hydroxyoctadecanoyl-[acyl-carrier protein] + NADP+ (R07763, EC 1.1.1.100). Catalysed by 3-oxoacyl-[acyl-carrier protein] reductase: fabG_1, fabG_2.
- (3R)-3-Hydroxyoctadecanoyl-[acyl-carrier protein] <=> (2E)-Octadecenoyl-[acp]. (3R)-3-Hydroxyoctadecanoyl-[acyl-carrier protein] <=> (2E)-Octadecenoyl-[acp] + H2O (R07764, EC 2.3.1.-, 4.2.1.-). Catalysed by 3-hydroxyacyl-[acyl-carrier-protein] dehydratase: fabZ.
- (2E)-Octadecenoyl-[acp] <=> Octadecanoyl-[acyl-carrier protein]. (2E)-Octadecenoyl-[acp] + NADH + H+ <=> Octadecanoyl-[acyl-carrier protein] + NAD+ (R07765, EC 1.3.1.9). Catalysed by enoyl-[acyl-carrier protein] reductase II: SG0102_01500.

Modules complete in this genome:
- Fatty acid biosynthesis, elongation (M00083)
